MapMan bin: RNA processing > RNA modification > tRNA methylation > tRNA cytidine-methyltransferase (TRM140)
Species: Davidia involucrata
Database: MapMan bin assignment (PLAZA 5.0)
Identifier: 16.5.7.13
Parent bin: RNA processing > RNA modification > tRNA methylation

Genes assigned to this bin (3):
- Dinv04004
- Dinv12436
- Dinv30362
